Organism: Ibidorhyncha struthersii. Proteins placed by automatic annotation (unreviewed entries).

Sub-pathway: L-ascorbate from UDP-alpha-D-glucuronate
Step 4 of 4: L-gulonolactone oxidase (EC 1.1.3.8). Genes: Gulo (IBISTR_R06690, A0A7K7TL69)
  L-gulono-1,4-lactone + O2 = L-ascorbate + H2O2 + H(+) [RHEA:32363]

Pathway: L-ascorbate biosynthesis via UDP-alpha-D-glucuronate pathway (cofactor biosynthesis) in Ibidorhyncha struthersii.
